1,6-anhydro-N-acetylmuramate degradation in Advenella mimigardefordensis DPN7

Class: Amino-sugar metabolism. Proteins placed by automatic annotation (unreviewed entries).

Member: anhydro-N-acetylmuramic acid kinase (EC 2.7.1.170). Genes: anmK (MIM_c29250, W0PDP0)
  1,6-anhydro-N-acetyl-beta-muramate + ATP + H2O = N-acetyl-D-muramate 6-phosphate + ADP + H(+) [RHEA:24952]
